AMP biosynthesis via de novo pathway in Candidatus Sulfobium mesophilum

Class: Purine metabolism. Proteins placed by automatic annotation (unreviewed entries).

Sub-pathway: AMP from IMP
Step 1 of 2: adenylosuccinate synthase (EC 6.3.4.4). Genes: purA (NBG4_320011, A0A2U3QH66)
  IMP + L-aspartate + GTP = N(6)-(1,2-dicarboxyethyl)-AMP + GDP + phosphate + 2 H(+) [RHEA:15753]
Step 2 of 2: adenylosuccinate lyase (EC 4.3.2.2). Genes: purB (NBG4_240016, A0A2U3QGD1)
  N(6)-(1,2-dicarboxyethyl)-AMP = fumarate + AMP [RHEA:16853]
  (2S)-2-[5-amino-1-(5-phospho-beta-D-ribosyl)imidazole-4-carboxamido]succinate = 5-amino-1-(5-phospho-beta-D-ribosyl)imidazole-4-carboxamide + fumarate [RHEA:23920]
